A KEGG organism pathway
Organism: Maribacter litopenaei (Prokaryotes > Bacteria > Bacteroidota > Maribacter)
Derived from the reference map by orthology, which does not show that the pathway is active here.
Only part of this genome's gene assignments is listed here.

Reaction sequence 1 (genes listed for only part of it):
(1) Glycine + Lipoylprotein <=> [Protein]-S8-aminomethyldihydrolipoyllysine + CO2 (R03425, EC 1.4.4.2). Catalysed by glycine cleavage system P protein (glycine dehydrogenase): gcvP (NYZ99_03515).
(2) [Protein]-S8-aminomethyldihydrolipoyllysine + Tetrahydrofolate <=> Dihydrolipoylprotein + 5,10-Methylenetetrahydrofolate + Ammonia. Reaction R04125.
(3) Dihydrolipoylprotein <=> Lipoylprotein. Dihydrolipoylprotein + NAD+ <=> Lipoylprotein + NADH + H+ (R03815, EC 1.8.1.4). Catalysed by dihydrolipoyl dehydrogenase: lpdA (NYZ99_07970), lpdA (NYZ99_12895).
(4) From the substrate of step 2: Glycine + Tetrahydrofolate => Ammonia + 5,10-Methylenetetrahydrofolate. Glycine + Tetrahydrofolate + NAD+ <=> 5,10-Methylenetetrahydrofolate + Ammonia + CO2 + NADH + H+ (R01221, EC 1.4.1.27). Catalysed by glycine cleavage system P protein (glycine dehydrogenase): gcvP; dihydrolipoyl dehydrogenase: lpdA; glycine cleavage system H protein: gcvH (NYZ99_03000).

Further reactions:
  Pyruvate + Thiamin diphosphate => 2-(alpha-Hydroxyethyl)thiamine diphosphate. Pyruvate + Thiamin diphosphate <=> 2-(alpha-Hydroxyethyl)thiamine diphosphate + CO2 (R00014, EC 1.2.4.1). Catalysed by pyruvate dehydrogenase E1 component subunit alpha: pdhA (NYZ99_15025).
  2-(alpha-Hydroxyethyl)thiamine diphosphate + Enzyme N6-(lipoyl)lysine <=> [Dihydrolipoyllysine-residue acetyltransferase] S-acetyldihydrolipoyllysine + Thiamin diphosphate (R03270, EC 1.2.4.1). Catalysed by pyruvate dehydrogenase E1 component subunit alpha: pdhA.
  Enzyme N6-(dihydrolipoyl)lysine <=> Enzyme N6-(lipoyl)lysine. Enzyme N6-(dihydrolipoyl)lysine + NAD+ <=> Enzyme N6-(lipoyl)lysine + NADH + H+ (R07618, EC 1.8.1.4). Catalysed by dihydrolipoyl dehydrogenase: lpdA.

The pathway described above: Lipoic acid metabolism - Maribacter litopenaei
KEGG pathway mlio00785
Class: Metabolism > Metabolism of cofactors and vitamins
